AGORA2 Bifidobacterium adolescentis ERR1022320, a genome-scale metabolic model of Bifidobacterium adolescentis ERR1022320: subsystems with one or two reactions

Aminobenzoate degradation
- 4-nitrophenyl phosphate(2-) + H2O => H+ + phosphate + 4-Hydroxynitrobenzene, p-Nitrophenol in the cytosol. 4-Nitrophenyl phosphate phosphohydrolase (EC 3.1.3.1, 3.1.3.2, 3.1.3.41), encoded by ERR1022320.contigs.RAST.CDS.421.

Fatty acid oxidation
- acyl carrier protein + Acetyl-CoA <=> Acetyl-ACP + CoA in the cytosol. Acetyl Coenzyme A Acp Transacylase (EC 2.3.1.38), no gene assigned.
- acyl carrier protein + Malonyl-CoA <=> CoA + Malonyl-[acyl-carrier protein] in the cytosol. Malonyl Coenzyme A-Acp Transacylase (EC 2.3.1.85), no gene assigned.

Biotin metabolism
- Holocarboxylase (biotin covalent bound to Lys residue of apoC) + ATP + Bicarbonate => ADP + Carboxybiotin-carboxyl-carrier protein + H+ + phosphate in the cytosol. biotin-carboxyl-carrier-protein:carbon-dioxide ligase (ADP-forming), encoded by unknown gene and ERR1022320.contigs.RAST.CDS.1650 and unknown gene and ERR1022320.contigs.RAST.CDS.1650.

Benzoate degradation
- 2-Carboxy-2,5-dihydro-5-oxofuran-2-acetate + H+ => 5-Oxo-4,5-dihydrofuran-2-acetate + CO2 in the cytosol. 4-carboxymuconolactone decarboxylase (EC 4.1.1.44), encoded by ERR1022320.contigs.RAST.CDS.1039 or ERR1022320.contigs.RAST.CDS.1014 or ERR1022320.contigs.RAST.CDS.1149.

Pyrimidine catabolism
- dUTP + H2O => dUMP + H+ + Diphosphate in the cytosol. DUTP Diphosphatase (EC 3.6.1.-, 3.6.1.23, 3.6.1.9), encoded by ERR1022320.contigs.RAST.CDS.1392.

Nucleotide sugar metabolism
- dTTP + D-Glucose 1-phosphate + H+ => dTDP-glucose(2-) + Diphosphate in the cytosol. Glucose-1-Phosphate Thymidylyltransferase (EC 2.7.7.24), encoded by ERR1022320.contigs.RAST.CDS.390 or ERR1022320.contigs.RAST.CDS.365.
- dTDP-glucose(2-) => dTDP-4-dehydro-6-deoxy-alpha-D-glucose(2-) + H2O in the cytosol. DTDPglucose 4, 6-Dehydratase (EC 4.2.1.46), encoded by ERR1022320.contigs.RAST.CDS.572 or ERR1022320.contigs.RAST.CDS.392.

Lipopolysaccharide biosynthesis
- phosphate + Sucrose <=> D-Fructose + D-Glucose 1-phosphate in the cytosol. Glucosyltransferase IV, reversible (EC 2.4.1.-), encoded by ERR1022320.contigs.RAST.CDS.1865.
- dTDP-4-dehydro-6-deoxy-L-mannose(2-) + H+ + NADPH <=> dTDP-L-rhamnose + NADP+ in the cytosol. dTDP-4-dehydrorhamnose reductase, reversible (EC 1.1.1.133), encoded by ERR1022320.contigs.RAST.CDS.391.

tRNA Charging
- L-Glutamyl-tRNA(Glu) + H+ + NADPH => L-Glutamate 1-semialdehyde + NADP+ + tRNA (Glu) in the cytosol. glutamyl-tRNA reductase (EC 1.2.1.70), no gene assigned.
- ATP + L-glutamate + tRNA (Glu) => AMP + L-Glutamyl-tRNA(Glu) + Diphosphate in the cytosol. Glutamyl-tRNA synthetase (EC 6.1.1.17), encoded by ERR1022320.contigs.RAST.CDS.1736.

Tetrahydrobiopterin metabolism
- GTP + H2O => 7,8-dihydroneopterin 3-triphosphate(4-) + Formate + H+ in the cytosol. GTP Cyclohydrolase I (EC 3.5.4.16), encoded by ERR1022320.contigs.RAST.CDS.706.

Miscellaneous
- CO2 + H2O <=> H+ + Bicarbonate in the cytosol. Carboxylic Acid Dissociation (EC 4.2.1.1), encoded by ERR1022320.contigs.RAST.CDS.138.

Glyoxylate and dicarboxylate metabolism
- H+ + (S)-lactaldehyde + NADH <=> (S)-propane-1,2-diol + NAD+ in the cytosol. lacaldehyde reductase (S-propane-1,2-diol forming) (EC 1.1.1.77), encoded by ERR1022320.contigs.RAST.CDS.699.
- 2-phosphonatoglycolate(3-) + H2O => glycolate + phosphate in the cytosol. Phosphoglycolate Phosphatase (EC 3.1.3.18), encoded by ERR1022320.contigs.RAST.CDS.1109.

Oxidative phosphorylation
- H2O + Diphosphate => H+ + 2 phosphate in the cytosol. Inorganic Diphosphatase (EC 3.6.1.1), encoded by ERR1022320.contigs.RAST.CDS.529.

Lipoate metabolism
- ATP + Lipoate <=> lipoyl-AMP(1-) + Diphosphate in the cytosol. RE1944 (EC 2.3.1.65), encoded by ERR1022320.contigs.RAST.CDS.346.

ROS detoxification
- Hydrogen peroxide + Reduced thioredoxin => 2 H2O + Oxidized thioredoxin in the cytosol. hydrogen peroxide reductase (thioredoxin) (EC 1.11.1.7), encoded by ERR1022320.contigs.RAST.CDS.358.

Sulfur metabolism
- H+ + NADPH + Oxidized thioredoxin <=> NADP+ + Reduced thioredoxin in the cytosol. Thioredoxin reductase (EC 1.8.1.9), encoded by ERR1022320.contigs.RAST.CDS.158.